MapMan bin: Amino acid metabolism > biosynthesis > shikimate family > shikimate pathway > 3-dehydroquinate synthase
Species: Glycine max
Database: MapMan bin assignment (PLAZA 5.0)
Identifier: 4.1.5.1.2
Parent bin: Amino acid metabolism > biosynthesis > shikimate family > shikimate pathway

Genes assigned to this bin (2):
- LOC100806628 (3-dehydroquinate synthase)
- LOC100812989 (3-dehydroquinate synthase-like)
